One subsystem of AGORA2 Bradyrhizobium japonicum E109, a genome-scale metabolic model of Bradyrhizobium japonicum E109, version 2.01: 46 reactions and 81 genes.

1. Adenylate Kinase, EC 2.7.4.3
   AMP + ATP <=> 2 ADP  (cytosol)
   Genes: Bradyrhizobium_japonicum_E109__.RAST.CDS.4633
   Rhea 12976; KEGG R00127; MetaNetX MNXR95450

2. adenylate kinase (Inorganic triphosphate), EC 2.7.4.3
   AMP + triphosphate(5-) <=> ADP + Diphosphate  (cytosol)
   Genes: Bradyrhizobium_japonicum_E109__.RAST.CDS.4633
   MetaNetX MNXR480

3. Adenylate Cyclase, EC 4.6.1.1
   ATP => 3,5-cyclic AMP(1-) + Diphosphate  (cytosol)
   Genes: (Bradyrhizobium_japonicum_E109__.RAST.CDS.6411 or Bradyrhizobium_japonicum_E109__.RAST.CDS.726 or Bradyrhizobium_japonicum_E109__.RAST.CDS.4383 or Bradyrhizobium_japonicum_E109__.RAST.CDS.7906 or Bradyrhizobium_japonicum_E109__.RAST.CDS.1707 or Bradyrhizobium_japonicum_E109__.RAST.CDS.6510 or Bradyrhizobium_japonicum_E109__.RAST.CDS.9085 or Bradyrhizobium_japonicum_E109__.RAST.CDS.545 or Bradyrhizobium_japonicum_E109__.RAST.CDS.1727 or Bradyrhizobium_japonicum_E109__.RAST.CDS.559 or Bradyrhizobium_japonicum_E109__.RAST.CDS.2522 or Bradyrhizobium_japonicum_E109__.RAST.CDS.4536 or Bradyrhizobium_japonicum_E109__.RAST.CDS.6496 or Bradyrhizobium_japonicum_E109__.RAST.CDS.1884 or Bradyrhizobium_japonicum_E109__.RAST.CDS.3352 or Bradyrhizobium_japonicum_E109__.RAST.CDS.2775 or Bradyrhizobium_japonicum_E109__.RAST.CDS.3923 or Bradyrhizobium_japonicum_E109__.RAST.CDS.5884 or Bradyrhizobium_japonicum_E109__.RAST.CDS.8762 or Bradyrhizobium_japonicum_E109__.RAST.CDS.7476 or Bradyrhizobium_japonicum_E109__.RAST.CDS.2218 or Bradyrhizobium_japonicum_E109__.RAST.CDS.1802 or Bradyrhizobium_japonicum_E109__.RAST.CDS.5200 or Bradyrhizobium_japonicum_E109__.RAST.CDS.3491 or Bradyrhizobium_japonicum_E109__.RAST.CDS.7914 or Bradyrhizobium_japonicum_E109__.RAST.CDS.9061 or Bradyrhizobium_japonicum_E109__.RAST.CDS.323 or Bradyrhizobium_japonicum_E109__.RAST.CDS.6797 or Bradyrhizobium_japonicum_E109__.RAST.CDS.3811 or Bradyrhizobium_japonicum_E109__.RAST.CDS.3979 or Bradyrhizobium_japonicum_E109__.RAST.CDS.3294 or Bradyrhizobium_japonicum_E109__.RAST.CDS.5046 or Bradyrhizobium_japonicum_E109__.RAST.CDS.8964 or Bradyrhizobium_japonicum_E109__.RAST.CDS.2818 or Bradyrhizobium_japonicum_E109__.RAST.CDS.8960 or Bradyrhizobium_japonicum_E109__.RAST.CDS.2367 or Bradyrhizobium_japonicum_E109__.RAST.CDS.4288 or Bradyrhizobium_japonicum_E109__.RAST.CDS.8939 or Bradyrhizobium_japonicum_E109__.RAST.CDS.5087 or Bradyrhizobium_japonicum_E109__.RAST.CDS.6792 or Bradyrhizobium_japonicum_E109__.RAST.CDS.2482 or Bradyrhizobium_japonicum_E109__.RAST.CDS.7550 or Bradyrhizobium_japonicum_E109__.RAST.CDS.415 or Bradyrhizobium_japonicum_E109__.RAST.CDS.83 or Bradyrhizobium_japonicum_E109__.RAST.CDS.2485 or Bradyrhizobium_japonicum_E109__.RAST.CDS.7947 or Bradyrhizobium_japonicum_E109__.RAST.CDS.7203 or Bradyrhizobium_japonicum_E109__.RAST.CDS.9086 or Bradyrhizobium_japonicum_E109__.RAST.CDS.4894 or Bradyrhizobium_japonicum_E109__.RAST.CDS.7837 or Bradyrhizobium_japonicum_E109__.RAST.CDS.7900 or Bradyrhizobium_japonicum_E109__.RAST.CDS.4300 or Bradyrhizobium_japonicum_E109__.RAST.CDS.2559 or Bradyrhizobium_japonicum_E109__.RAST.CDS.8834) or (Bradyrhizobium_japonicum_E109__.RAST.CDS.2482 or Bradyrhizobium_japonicum_E109__.RAST.CDS.7550 or Bradyrhizobium_japonicum_E109__.RAST.CDS.2367 or Bradyrhizobium_japonicum_E109__.RAST.CDS.8960 or Bradyrhizobium_japonicum_E109__.RAST.CDS.4288 or Bradyrhizobium_japonicum_E109__.RAST.CDS.8939 or Bradyrhizobium_japonicum_E109__.RAST.CDS.5087 or Bradyrhizobium_japonicum_E109__.RAST.CDS.6792 or Bradyrhizobium_japonicum_E109__.RAST.CDS.5046 or Bradyrhizobium_japonicum_E109__.RAST.CDS.8964 or Bradyrhizobium_japonicum_E109__.RAST.CDS.2818 or Bradyrhizobium_japonicum_E109__.RAST.CDS.6797 or Bradyrhizobium_japonicum_E109__.RAST.CDS.3811 or Bradyrhizobium_japonicum_E109__.RAST.CDS.3979 or Bradyrhizobium_japonicum_E109__.RAST.CDS.3294 or Bradyrhizobium_japonicum_E109__.RAST.CDS.4894 or Bradyrhizobium_japonicum_E109__.RAST.CDS.7900 or Bradyrhizobium_japonicum_E109__.RAST.CDS.2559 or Bradyrhizobium_japonicum_E109__.RAST.CDS.7837 or Bradyrhizobium_japonicum_E109__.RAST.CDS.4300 or Bradyrhizobium_japonicum_E109__.RAST.CDS.8834 or Bradyrhizobium_japonicum_E109__.RAST.CDS.9086 or Bradyrhizobium_japonicum_E109__.RAST.CDS.7947 or Bradyrhizobium_japonicum_E109__.RAST.CDS.7203 or Bradyrhizobium_japonicum_E109__.RAST.CDS.83 or Bradyrhizobium_japonicum_E109__.RAST.CDS.415 or Bradyrhizobium_japonicum_E109__.RAST.CDS.2485 or Bradyrhizobium_japonicum_E109__.RAST.CDS.4536 or Bradyrhizobium_japonicum_E109__.RAST.CDS.545 or Bradyrhizobium_japonicum_E109__.RAST.CDS.1727 or Bradyrhizobium_japonicum_E109__.RAST.CDS.559 or Bradyrhizobium_japonicum_E109__.RAST.CDS.2522 or Bradyrhizobium_japonicum_E109__.RAST.CDS.7906 or Bradyrhizobium_japonicum_E109__.RAST.CDS.1707 or Bradyrhizobium_japonicum_E109__.RAST.CDS.6510 or Bradyrhizobium_japonicum_E109__.RAST.CDS.9085 or Bradyrhizobium_japonicum_E109__.RAST.CDS.6411 or Bradyrhizobium_japonicum_E109__.RAST.CDS.726 or Bradyrhizobium_japonicum_E109__.RAST.CDS.4383 or Bradyrhizobium_japonicum_E109__.RAST.CDS.7914 or Bradyrhizobium_japonicum_E109__.RAST.CDS.9061 or Bradyrhizobium_japonicum_E109__.RAST.CDS.323 or Bradyrhizobium_japonicum_E109__.RAST.CDS.5884 or Bradyrhizobium_japonicum_E109__.RAST.CDS.7476 or Bradyrhizobium_japonicum_E109__.RAST.CDS.8762 or Bradyrhizobium_japonicum_E109__.RAST.CDS.1802 or Bradyrhizobium_japonicum_E109__.RAST.CDS.2218 or Bradyrhizobium_japonicum_E109__.RAST.CDS.5200 or Bradyrhizobium_japonicum_E109__.RAST.CDS.3491 or Bradyrhizobium_japonicum_E109__.RAST.CDS.2775 or Bradyrhizobium_japonicum_E109__.RAST.CDS.3923 or Bradyrhizobium_japonicum_E109__.RAST.CDS.6496 or Bradyrhizobium_japonicum_E109__.RAST.CDS.1884 or Bradyrhizobium_japonicum_E109__.RAST.CDS.3352)
   Rhea 15392; KEGG R00089; MetaNetX MNXR95444

4. Adenylosuccinate Synthase, EC 6.3.4.4
   L-aspartate + GTP + IMP => N6-(1,2-Dicarboxyethyl)-AMP + GDP + 2 H+ + phosphate  (cytosol)
   Genes: Bradyrhizobium_japonicum_E109__.RAST.CDS.2449
   Rhea 15756; KEGG R01135; MetaNetX MNXR95495

5. AMP nucleosidase, EC 3.2.2.4
   AMP + H2O => Adenine + alpha-D-Ribose 5-phosphate  (cytosol)
   Genes: Bradyrhizobium_japonicum_E109__.RAST.CDS.8926
   MetaNetX MNXR68363

6. adenine deaminase, EC 3.5.4.2
   Adenine + H2O + H+ => Hypoxanthine + Ammonium  (cytosol)
   Genes: Bradyrhizobium_japonicum_E109__.RAST.CDS.6877
   Rhea 23691; KEGG R01244; MetaNetX MNXR95443

7. hypoxanthine dehydrogenase, EC 1.17.1.4
   H2O + Hypoxanthine + NAD+ => H+ + NADH + Xanthine  (cytosol)
   Genes: (Bradyrhizobium_japonicum_E109__.RAST.CDS.7974 or Bradyrhizobium_japonicum_E109__.RAST.CDS.6861) or Bradyrhizobium_japonicum_E109__.RAST.CDS.3715 or Bradyrhizobium_japonicum_E109__.RAST.CDS.3716 or Bradyrhizobium_japonicum_E109__.RAST.CDS.3715
   Rhea 24673; KEGG R01768; MetaNetX MNXR100747

8. 3, 5-Bisphosphate Nucleotidase, EC 3.1.3.7, 3.1.3.97
   H2O + adenosine 3,5-bismonophosphate(4-) => AMP + phosphate  (cytosol)
   Genes: Bradyrhizobium_japonicum_E109__.RAST.CDS.8004
   Rhea 10043; KEGG R00188; MetaNetX MNXR96321

9. Cytidylate Kinase (CMP), EC 2.7.4.14, 2.7.4.25
   ATP + CMP <=> ADP + CDP  (cytosol)
   Genes: Bradyrhizobium_japonicum_E109__.RAST.CDS.762
   Rhea 11603; KEGG R00512; MetaNetX MNXR97047

10. Nucleoside-Diphosphate Kinase (ATP:CDP), EC 2.7.4.6
   ATP + CDP <=> ADP + CTP  (cytosol)
   Genes: Bradyrhizobium_japonicum_E109__.RAST.CDS.5959
   Rhea 25240; KEGG R00570; MetaNetX MNXR101936

11. dCTP deaminase, EC 3.5.4.13
   CTP + H2O + H+ => Ammonium + UTP  (cytosol)
   Genes: Bradyrhizobium_japonicum_E109__.RAST.CDS.1173
   MetaNetX MNXR82167

12. CTP Synthase (NH3), EC 6.3.4.2
   ATP + Ammonium + UTP => ADP + CTP + 2 H+ + phosphate  (cytosol)
   Genes: Bradyrhizobium_japonicum_E109__.RAST.CDS.5157
   Rhea 16600; KEGG R00571; MetaNetX MNXR96944

13. Nucleoside-Diphosphate Kinase (ATP:UDP), EC 2.7.4.6
   ATP + UDP <=> ADP + UTP  (cytosol)
   Genes: Bradyrhizobium_japonicum_E109__.RAST.CDS.5959
   Rhea 25101; KEGG R00156; MetaNetX MNXR101935

14. Ribonucleoside-Diphosphate Reductase (CDP), EC 1.17.4.1
   CDP + Reduced thioredoxin => dCDP + H2O + Oxidized thioredoxin  (cytosol)
   Genes: (Bradyrhizobium_japonicum_E109__.RAST.CDS.5208 or Bradyrhizobium_japonicum_E109__.RAST.CDS.7) or Bradyrhizobium_japonicum_E109__.RAST.CDS.8
   KEGG R02024; MetaNetX MNXR104064

15. Cytidylate Kinase (dCMP), EC 2.7.4.13, 2.7.4.14, 2.7.4.25
   ATP + dCMP <=> ADP + dCDP  (cytosol)
   Genes: Bradyrhizobium_japonicum_E109__.RAST.CDS.762
   Rhea 25097; KEGG R01665; MetaNetX MNXR97053

16. Nucleoside-Diphosphate Kinase (ATP:dCDP), EC 2.7.4.6
   ATP + dCDP <=> ADP + dCTP  (cytosol)
   Genes: Bradyrhizobium_japonicum_E109__.RAST.CDS.5959
   Rhea 27681; KEGG R02326; MetaNetX MNXR101939

17. dCTP deaminase, EC 3.5.4.13
   dCTP + H2O + H+ => dUTP + Ammonium  (cytosol)
   Genes: Bradyrhizobium_japonicum_E109__.RAST.CDS.1173
   Rhea 22683; KEGG R02325; MetaNetX MNXR97201

18. Nucleoside-Diphosphate Kinase (ATP:dUDP), EC 2.7.4.6
   ATP + dUDP <=> ADP + dUTP  (cytosol)
   Genes: Bradyrhizobium_japonicum_E109__.RAST.CDS.5959
   Rhea 28585; KEGG R02331; MetaNetX MNXR101938

19. Deoxyguanylate Kinase (dGMP:ATP), EC 2.7.4.12, 2.7.4.13, 2.7.4.8
   ATP + dGMP <=> ADP + dGDP  (cytosol)
   Genes: Bradyrhizobium_japonicum_E109__.RAST.CDS.5987 or Bradyrhizobium_japonicum_E109__.RAST.CDS.1332
   Rhea 12700; KEGG R02090; MetaNetX MNXR97320

20. Nucleoside-Diphosphate Kinase (ATP:dGDP), EC 2.7.4.6
   ATP + dGDP <=> ADP + dGTP  (cytosol)
   Genes: Bradyrhizobium_japonicum_E109__.RAST.CDS.5959
   Rhea 27693; KEGG R01857; MetaNetX MNXR96118

21. Guanylate Kinase (GMP:ATP), EC 2.7.4.8
   ATP + GMP <=> ADP + GDP  (cytosol)
   Genes: Bradyrhizobium_japonicum_E109__.RAST.CDS.1332 or Bradyrhizobium_japonicum_E109__.RAST.CDS.5987
   Rhea 20783; KEGG R00332; MetaNetX MNXR100144

22. IMP Dehydrogenase, EC 1.1.1.205
   H2O + IMP + NAD+ => H+ + NADH + Xanthosine 5-phosphate  (cytosol)
   Genes: Bradyrhizobium_japonicum_E109__.RAST.CDS.6131
   Rhea 11711; KEGG R01130; MetaNetX MNXR100830

23. 5-Nucleotidase (XMP), EC 3.1.3.5
   H2O + Xanthosine 5-phosphate => phosphate + xanthosine  (cytosol)
   Genes: Bradyrhizobium_japonicum_E109__.RAST.CDS.7451
   Rhea 28533; KEGG R02719; MetaNetX MNXR102029

24. Xanthosine hydrolase, EC 3.2.2.8
   H2O + xanthosine => D-ribose + Xanthine  (cytosol)
   Genes: Bradyrhizobium_japonicum_E109__.RAST.CDS.5274
   MetaNetX MNXR70077

25. Inosine hydrolase, EC 3.2.2.8
   H2O + Inosine => Hypoxanthine + D-ribose  (cytosol)
   Genes: Bradyrhizobium_japonicum_E109__.RAST.CDS.5274
   MetaNetX MNXR69281

26. Nucleoside-Diphosphate Kinase (ATP:GDP), EC 2.7.4.6
   ATP + GDP <=> ADP + GTP  (cytosol)
   Genes: Bradyrhizobium_japonicum_E109__.RAST.CDS.5959
   Rhea 27689; KEGG R00330; MetaNetX MNXR96119

27. 5-Nucleotidase (dAMP), EC 3.1.3.5, 3.1.3.89
   dAMP(2-) + H2O => 2-deoxyadenosine + phosphate  (cytosol)
   Genes: Bradyrhizobium_japonicum_E109__.RAST.CDS.7451
   Rhea 29374; KEGG R02088; MetaNetX MNXR102036

28. 5-Nucleotidase (AMP), EC 3.1.3.5
   AMP + H2O => Adenosine + phosphate  (cytosol)
   Genes: Bradyrhizobium_japonicum_E109__.RAST.CDS.7451
   Rhea 29378; KEGG R00183; MetaNetX MNXR102037

29. 5-Nucleotidase (dGMP), EC 3.1.3.5, 3.1.3.89
   dGMP + H2O => Deoxyguanosine + phosphate  (cytosol)
   Genes: Bradyrhizobium_japonicum_E109__.RAST.CDS.7451
   Rhea 29382; KEGG R01968; MetaNetX MNXR102038

30. 5-Nucleotidase (GMP), EC 3.1.3.5
   GMP + H2O => Guanosine + phosphate  (cytosol)
   Genes: Bradyrhizobium_japonicum_E109__.RAST.CDS.7451
   Rhea 27717; KEGG R01227; MetaNetX MNXR100381

31. Guanosine ribohydrolase, EC 3.2.2.1
   Guanosine + H2O => Guanine + D-ribose  (cytosol)
   Genes: Bradyrhizobium_japonicum_E109__.RAST.CDS.5274
   MetaNetX MNXR69180

32. guanosine-3,5-bis(diphosphate) 3-diphosphatase, EC 3.1.7.2
   H2O + Guanosine 3,5-bis(diphosphate) => GDP + Diphosphate  (cytosol)
   Genes: Bradyrhizobium_japonicum_E109__.RAST.CDS.4874
   MetaNetX MNXR69771

33. Ribonucleoside-Diphosphate Reductase (ADP), EC 1.17.4.1
   ADP + Reduced thioredoxin => dADP + H2O + Oxidized thioredoxin  (cytosol)
   Genes: (Bradyrhizobium_japonicum_E109__.RAST.CDS.5208 or Bradyrhizobium_japonicum_E109__.RAST.CDS.7) or Bradyrhizobium_japonicum_E109__.RAST.CDS.8
   KEGG R02017; MetaNetX MNXR104060

34. guanylate kinase (GMPdATP), EC 2.7.4.8
   dATP + GMP <=> dADP + GDP  (cytosol)
   Genes: Bradyrhizobium_japonicum_E109__.RAST.CDS.1332 or Bradyrhizobium_japonicum_E109__.RAST.CDS.5987
   MetaNetX MNXR69139

35. Nucleoside-Diphosphate Kinase (ATP:dADP), EC 2.7.4.6
   ATP + dADP <=> ADP + dATP  (cytosol)
   Genes: Bradyrhizobium_japonicum_E109__.RAST.CDS.5959
   Rhea 27677; KEGG R01137; MetaNetX MNXR101940

36. ATP:AMP Phosphotransferase Ec:2.7.4.11
   ATP + dAMP(2-) <=> ADP + dADP  (cytosol)
   Genes: Bradyrhizobium_japonicum_E109__.RAST.CDS.4633
   MetaNetX MNXR68634

37. Ribonucleoside-Diphosphate Reductase (GDP), EC 1.17.4.1
   GDP + Reduced thioredoxin => dGDP + H2O + Oxidized thioredoxin  (cytosol)
   Genes: (Bradyrhizobium_japonicum_E109__.RAST.CDS.5208 or Bradyrhizobium_japonicum_E109__.RAST.CDS.7) or Bradyrhizobium_japonicum_E109__.RAST.CDS.8
   KEGG R02019; MetaNetX MNXR104062

38. Ribonucleoside-Diphosphate Reductase (UDP), EC 1.17.4.1
   Reduced thioredoxin + UDP => dUDP + H2O + Oxidized thioredoxin  (cytosol)
   Genes: (Bradyrhizobium_japonicum_E109__.RAST.CDS.5208 or Bradyrhizobium_japonicum_E109__.RAST.CDS.7) or Bradyrhizobium_japonicum_E109__.RAST.CDS.8
   KEGG R02018; MetaNetX MNXR104066

39. Sulfate Adenylyltransferase, EC 2.7.7.4
   ATP + H+ + sulfate => 5-adenylyl sulfate(2-) + Diphosphate  (cytosol)
   Genes: Bradyrhizobium_japonicum_E109__.RAST.CDS.8696 or Bradyrhizobium_japonicum_E109__.RAST.CDS.8697
   KEGG R00529; MetaNetX MNXR104240

40. Adenylyl-Sulfate Kinase, EC 2.7.1.25
   5-adenylyl sulfate(2-) + ATP => ADP + H+ + Phosphoadenosine phosphosulfate  (cytosol)
   Genes: Bradyrhizobium_japonicum_E109__.RAST.CDS.8697
   Rhea 24155; KEGG R00509; MetaNetX MNXR95159

41. Thymidylate Synthase, EC 2.1.1.45
   dUMP + 5,10-Methylenetetrahydrofolate => 7,8-Dihydrofolate + dTMP  (cytosol)
   Genes: Bradyrhizobium_japonicum_E109__.RAST.CDS.3029
   KEGG R02101; MetaNetX MNXR104889

42. DTMP Kinase, EC 2.7.4.12, 2.7.4.13, 2.7.4.9
   ATP + dTMP => ADP + dTDP  (cytosol)
   Genes: Bradyrhizobium_japonicum_E109__.RAST.CDS.5477 or Bradyrhizobium_japonicum_E109__.RAST.CDS.2240
   Rhea 13520; KEGG R02094; MetaNetX MNXR97804

43. Nucleoside-Diphosphate Kinase (ATP:dTDP), EC 2.7.4.6
   ATP + dTDP <=> ADP + dTTP  (cytosol)
   Genes: Bradyrhizobium_japonicum_E109__.RAST.CDS.5959
   Rhea 27685; KEGG R02093; MetaNetX MNXR101937

44. UMP Kinase, EC 2.7.4.14, 2.7.4.22, 2.7.4.4
   ATP + UMP <=> ADP + UDP  (cytosol)
   KEGG R00158; MetaNetX MNXR105118

45. ITPcytidine 5-phosphotransferase, EC 2.7.4.14
   Cytidine + ITP(3-) => CMP + H+ + IDP(3-)  (cytosol)
   Genes: Bradyrhizobium_japonicum_E109__.RAST.CDS.762
   MetaNetX MNXR73711

46. Nucleoside-Diphosphate Kinase (ATP:IDP), EC 2.7.4.6
   ATP + IDP(3-) <=> ADP + ITP(3-)  (cytosol)
   Genes: Bradyrhizobium_japonicum_E109__.RAST.CDS.5959
   Rhea 30350; KEGG R00722; MetaNetX MNXR101941

Genes: Bradyrhizobium_japonicum_E109__.RAST.CDS.6877, Bradyrhizobium_japonicum_E109__.RAST.CDS.4633, Bradyrhizobium_japonicum_E109__.RAST.CDS.6411, Bradyrhizobium_japonicum_E109__.RAST.CDS.726, Bradyrhizobium_japonicum_E109__.RAST.CDS.4383, Bradyrhizobium_japonicum_E109__.RAST.CDS.7906, Bradyrhizobium_japonicum_E109__.RAST.CDS.1707, Bradyrhizobium_japonicum_E109__.RAST.CDS.6510, Bradyrhizobium_japonicum_E109__.RAST.CDS.9085, Bradyrhizobium_japonicum_E109__.RAST.CDS.545, Bradyrhizobium_japonicum_E109__.RAST.CDS.1727, Bradyrhizobium_japonicum_E109__.RAST.CDS.559, Bradyrhizobium_japonicum_E109__.RAST.CDS.2522, Bradyrhizobium_japonicum_E109__.RAST.CDS.4536, Bradyrhizobium_japonicum_E109__.RAST.CDS.6496, Bradyrhizobium_japonicum_E109__.RAST.CDS.1884, Bradyrhizobium_japonicum_E109__.RAST.CDS.3352, Bradyrhizobium_japonicum_E109__.RAST.CDS.2775, Bradyrhizobium_japonicum_E109__.RAST.CDS.3923, Bradyrhizobium_japonicum_E109__.RAST.CDS.5884, Bradyrhizobium_japonicum_E109__.RAST.CDS.8762, Bradyrhizobium_japonicum_E109__.RAST.CDS.7476, Bradyrhizobium_japonicum_E109__.RAST.CDS.2218, Bradyrhizobium_japonicum_E109__.RAST.CDS.1802, Bradyrhizobium_japonicum_E109__.RAST.CDS.5200, Bradyrhizobium_japonicum_E109__.RAST.CDS.3491, Bradyrhizobium_japonicum_E109__.RAST.CDS.7914, Bradyrhizobium_japonicum_E109__.RAST.CDS.9061, Bradyrhizobium_japonicum_E109__.RAST.CDS.323, Bradyrhizobium_japonicum_E109__.RAST.CDS.6797, Bradyrhizobium_japonicum_E109__.RAST.CDS.3811, Bradyrhizobium_japonicum_E109__.RAST.CDS.3979, Bradyrhizobium_japonicum_E109__.RAST.CDS.3294, Bradyrhizobium_japonicum_E109__.RAST.CDS.5046, Bradyrhizobium_japonicum_E109__.RAST.CDS.8964, Bradyrhizobium_japonicum_E109__.RAST.CDS.2818, Bradyrhizobium_japonicum_E109__.RAST.CDS.8960, Bradyrhizobium_japonicum_E109__.RAST.CDS.2367, Bradyrhizobium_japonicum_E109__.RAST.CDS.4288, Bradyrhizobium_japonicum_E109__.RAST.CDS.8939, Bradyrhizobium_japonicum_E109__.RAST.CDS.5087, Bradyrhizobium_japonicum_E109__.RAST.CDS.6792, Bradyrhizobium_japonicum_E109__.RAST.CDS.2482, Bradyrhizobium_japonicum_E109__.RAST.CDS.7550, Bradyrhizobium_japonicum_E109__.RAST.CDS.415, Bradyrhizobium_japonicum_E109__.RAST.CDS.83, Bradyrhizobium_japonicum_E109__.RAST.CDS.2485, Bradyrhizobium_japonicum_E109__.RAST.CDS.7947, Bradyrhizobium_japonicum_E109__.RAST.CDS.7203, Bradyrhizobium_japonicum_E109__.RAST.CDS.9086, Bradyrhizobium_japonicum_E109__.RAST.CDS.4894, Bradyrhizobium_japonicum_E109__.RAST.CDS.7837, Bradyrhizobium_japonicum_E109__.RAST.CDS.7900, Bradyrhizobium_japonicum_E109__.RAST.CDS.4300, Bradyrhizobium_japonicum_E109__.RAST.CDS.2559, Bradyrhizobium_japonicum_E109__.RAST.CDS.8834, Bradyrhizobium_japonicum_E109__.RAST.CDS.8697, Bradyrhizobium_japonicum_E109__.RAST.CDS.2449, Bradyrhizobium_japonicum_E109__.RAST.CDS.8926, Bradyrhizobium_japonicum_E109__.RAST.CDS.8004, Bradyrhizobium_japonicum_E109__.RAST.CDS.5157, Bradyrhizobium_japonicum_E109__.RAST.CDS.762, Bradyrhizobium_japonicum_E109__.RAST.CDS.1173, Bradyrhizobium_japonicum_E109__.RAST.CDS.5987, Bradyrhizobium_japonicum_E109__.RAST.CDS.1332, Bradyrhizobium_japonicum_E109__.RAST.CDS.5477, Bradyrhizobium_japonicum_E109__.RAST.CDS.2240, Bradyrhizobium_japonicum_E109__.RAST.CDS.5274, Bradyrhizobium_japonicum_E109__.RAST.CDS.7974, Bradyrhizobium_japonicum_E109__.RAST.CDS.6861, Bradyrhizobium_japonicum_E109__.RAST.CDS.3715, Bradyrhizobium_japonicum_E109__.RAST.CDS.3716, Bradyrhizobium_japonicum_E109__.RAST.CDS.6131, Bradyrhizobium_japonicum_E109__.RAST.CDS.5959, Bradyrhizobium_japonicum_E109__.RAST.CDS.7451, Bradyrhizobium_japonicum_E109__.RAST.CDS.4874, Bradyrhizobium_japonicum_E109__.RAST.CDS.5208, Bradyrhizobium_japonicum_E109__.RAST.CDS.7, Bradyrhizobium_japonicum_E109__.RAST.CDS.8, Bradyrhizobium_japonicum_E109__.RAST.CDS.8696, Bradyrhizobium_japonicum_E109__.RAST.CDS.3029

Subsystem: Nucleotide interconversion